EMBL GEMs Maribacter forsetii DSM 18668: Lipids
Organism: Maribacter forsetii DSM 18668
7 reactions and 6 genes.
The model file names no subsystems; reactions are grouped by the subsystem or pathway that their identifiers have in BiGG, VMH, KEGG or MetaCyc, so a group may be only a fragment of its pathway.

1. Acetyl CoA C acyltransferase  decanoyl CoA (ACACT5r_1), EC 2.3.1.16
   Acetyl-CoA + Decanoyl CoA <-> 3-Oxododecanoyl-CoA + Coenzyme A  (cytosol)
   Genes: WP_036155119.1

2. Acetyl CoA C acyltransferase  dodecanoyl CoA (ACACT6r_1)
   Acetyl-CoA + Dodecanoyl CoA n C120CoA <-> 3-Oxotetradecanoyl-CoA + Coenzyme A  (cytosol)
   Genes: WP_036155119.1

3. Acyl CoA dehydrogenase  2 methylbutnoyl CoA (ACOAD20), EC 1.3.99.2
   O2 + 2 2-Methylbutanoyl-CoA -> 2 H2O + 2 Trans-2-Methylbut-2-enoyl-CoA  (cytosol)
   Genes: WP_036155123.1

4. Acyl CoA dehydrogenase  decanoyl CoA (ACOAD4_1), EC 1.1.1, 1.3.99.3
   Nicotinamide adenine dinucleotide + Decanoyl CoA <-> Trans-Dec-2-enoyl-CoA + H+ + Nicotinamide adenine dinucleotide - reduced  (cytosol)
   Genes: WP_036156403.1

5. Acyl CoA dehydrogenase  dodecanoyl CoA (ACOAD5_1)
   Nicotinamide adenine dinucleotide + Dodecanoyl CoA n C120CoA <-> H+ + Nicotinamide adenine dinucleotide - reduced + Trans Dodec 2 enoyl CoA  (cytosol)
   Genes: WP_036156403.1

6. 3 hydroxyacyl CoA dehydrogenase (HACOADr)
   Nicotinamide adenine dinucleotide + 3-Hydroxy-2-methylpropanoate -> H+ + Nicotinamide adenine dinucleotide - reduced + S Methylmalonate semialdehyde  (cytosol)
   Genes: WP_036155117.1

7. B-ketoacyl synthetase (n-C14:0) (KAS2), EC 2.3.1.41
   Acetyl-CoA + 17 H+ + 6 Malonyl-CoA + 12 Nicotinamide adenine dinucleotide phosphate - reduced -> 6 CO2 + 7 Coenzyme A + 5 H2O + 12 Nicotinamide adenine dinucleotide phosphate + Tetradecanoate (n-C14:0)  (cytosol)
   Genes: WP_036152023.1 and WP_036157474.1